Cell division > DNA replication > elongation > DNA polymerase delta complex > component POLD4
Zea mays, MapMan bin assignment (MapMan store resource 537)

Identifier: 13.1.3.2.4
Parent bin: Cell division > DNA replication > elongation > DNA polymerase delta complex

Genes assigned to this bin (2):
- LOC100282638 (polymerase delta 4)
- LOC100280534 (delta DNA polymerase)
